(R)-pantothenate biosynthesis in Klebsiella indica

Class: Cofactor biosynthesis. Proteins placed by automatic annotation (unreviewed entries).

Sub-pathway: (R)-pantoate from 3-methyl-2-oxobutanoate
Step 1 of 2: 3-methyl-2-oxobutanoate hydroxymethyltransferase (EC 2.1.2.11). Genes: panB (FE839_17195, A0A5R9LFH4)
  (6R)-5,10-methylene-5,6,7,8-tetrahydrofolate + 3-methyl-2-oxobutanoate + H2O = 2-dehydropantoate + (6S)-5,6,7,8-tetrahydrofolate [RHEA:11824]
Step 2 of 2: 2-dehydropantoate 2-reductase (EC 1.1.1.169). Genes: FE839_18715 (A0A5R9LDG4), panE (FE839_00725, A0A5R9LPU5)
  (R)-pantoate + NADP(+) = 2-dehydropantoate + NADPH + H(+) [RHEA:16233]

Sub-pathway: beta-alanine from L-aspartate
Step 1 of 1: aspartate 1-decarboxylase (EC 4.1.1.11). Genes: panD (FE839_17185, A0A5R9LF31)
  L-aspartate + H(+) = beta-alanine + CO2 [RHEA:19497]

Sub-pathway: (R)-pantothenate from (R)-pantoate and beta-alanine
Step 1 of 1: pantoate--beta-alanine ligase (AMP-forming) (EC 6.3.2.1). Genes: panC (FE839_17190, A0A5R9LF51)
  (R)-pantoate + beta-alanine + ATP = (R)-pantothenate + AMP + diphosphate + H(+) [RHEA:10912]
